(S)-allantoin degradation in Gossypium anomalum

Class: Nitrogen metabolism. Proteins placed by automatic annotation (unreviewed entries).

Sub-pathway: allantoate from (S)-allantoin
Step 1 of 1: allantoinase (EC 3.5.2.5). Genes: CXB51_026783 (A0A8J5Z5Z4)
  (S)-allantoin + H2O = allantoate + H(+) [RHEA:17029]
